# Steroid degradation - Sphingomonas bisphenolicum
KEGG pathway sbin00984
Organism: Sphingomonas bisphenolicum (Prokaryotes > Bacteria > Alphaproteobacteria > Sphingomonas)
Derived from the reference map by orthology, which does not show that the pathway is active here.
Class: Metabolism > Xenobiotics biodegradation and metabolism

[Reactions]
Androstenedione => Androsta-1,4-diene-3,17-dione. Androstenedione + Acceptor <=> Androsta-1,4-diene-3,17-dione + Reduced acceptor (R09884, EC 1.3.99.4). Catalysed by 3-oxosteroid 1-dehydrogenase: SBA_ch2_4140.
Androsta-1,4-diene-3,17-dione => 9alpha-Hydroxyandrosta-1,4-diene-3,17-dione. Androsta-1,4-diene-3,17-dione + 2 Reduced ferredoxin + 2 H+ + Oxygen <=> 9alpha-Hydroxyandrosta-1,4-diene-3,17-dione + 2 Oxidized ferredoxin + H2O (R09860, EC 1.14.15.30). Catalysed by 3-ketosteroid 9alpha-monooxygenase subunit A: SBA_ch2_3940.
3-Hydroxy-9,10-secoandrosta-1,3,5(10)-triene-9,17-dione => 3,4-Dihydroxy-9,10-secoandrosta-1,3,5(10)-triene-9,17-dione. 3-Hydroxy-9,10-secoandrosta-1,3,5(10)-triene-9,17-dione + Reduced FMN + Oxygen <=> 3,4-Dihydroxy-9,10-secoandrosta-1,3,5(10)-triene-9,17-dione + FMN + H2O (R09819, EC 1.14.14.12). Catalysed by 3-hydroxy-9,10-secoandrosta-1,3,5(10)-triene-9,17-dione monooxygenase: SBA_ch2_4320; 3-hydroxy-9,10-secoandrosta-1,3,5(10)-triene-9,17-dione monooxygenase reductase component: mmyF (SBA_ch1_05830), SBA_ch2_3830.
3,4-Dihydroxy-9,10-secoandrosta-1,3,5(10)-triene-9,17-dione => 3-Hydroxy-5,9,17-trioxo-4,5:9,10-disecoandrosta-1(10),2-dien-4-oate. 3,4-Dihydroxy-9,10-secoandrosta-1,3,5(10)-triene-9,17-dione + Oxygen <=> 3-Hydroxy-5,9,17-trioxo-4,5:9,10-disecoandrosta-1(10),2-dien-4-oate (R04597, EC 1.13.11.25). Catalysed by 3,4-dihydroxy-9,10-secoandrosta-1,3,5(10)-triene-9,17-dione 4,5-dioxygenase: hsaC (SBA_ch2_4330).
3-Hydroxy-5,9,17-trioxo-4,5:9,10-disecoandrosta-1(10),2-dien-4-oate => 3-[(3aS,4S,7aS)-7a-Methyl-1,5-dioxo-octahydro-1H-inden-4-yl]propanoate. 3-Hydroxy-5,9,17-trioxo-4,5:9,10-disecoandrosta-1(10),2-dien-4-oate + H2O <=> 3-[(3aS,4S,7aS)-7a-Methyl-1,5-dioxo-octahydro-1H-inden-4-yl]propanoate + (2Z,4Z)-2-Hydroxyhexa-2,4-dienoate (R09883, EC 3.7.1.17). Catalysed by 4,5:9,10-diseco-3-hydroxy-5,9,17-trioxoandrosta-1(10),2-diene-4-oate hydrolase: SBA_ch2_4310.
3-[(3aS,4S,7aS)-7a-Methyl-1,5-dioxo-octahydro-1H-inden-4-yl]propanoate => 3-[(3aS,4S,7aS)-7a-Methyl-1,5-dioxo-octahydro-1H-inden-4-yl]propanoyl-CoA. ATP + 3-[(3aS,4S,7aS)-7a-Methyl-1,5-dioxo-octahydro-1H-inden-4-yl]propanoate + CoA <=> AMP + Diphosphate + 3-[(3aS,4S,7aS)-7a-Methyl-1,5-dioxo-octahydro-1H-inden-4-yl]propanoyl-CoA (R10769, EC 6.2.1.41). Catalysed by HIP---CoA ligase: fadD3 (SBA_ch2_4510).
3-[(3aS,4S,7aS)-7a-Methyl-1,5-dioxo-octahydro-1H-inden-4-yl]propanoyl-CoA <=> 3-[(3aS,4S,5R,7aS)-5-Hydroxy-7a-methyl-1-oxooctahydro-1H-inden-4-yl]propanoyl-CoA (R13475, EC 1.1.-.-). Catalysed by hydroxylacyl dehydrogenase: fabG_1 (SBA_ch2_4460).
3-[(3aS,4S,5R,7aS)-5-Hydroxy-7a-methyl-1-oxooctahydro-1H-inden-4-yl]propanoyl-CoA => (2E)-3-[(3aS,4S,5R,7aS)-5-Hydroxy-7a-methyl-1-oxooctahydro-1H-inden-4-yl]prop-2-enoyl-CoA. 3-[(3aS,4S,5R,7aS)-5-Hydroxy-7a-methyl-1-oxooctahydro-1H-inden-4-yl]propanoyl-CoA + Acceptor <=> (2E)-3-[(3aS,4S,5R,7aS)-5-Hydroxy-7a-methyl-1-oxooctahydro-1H-inden-4-yl]prop-2-enoyl-CoA + Reduced acceptor (R13476, EC 1.3.99.-). Catalysed by 5OH-HIP-CoA dehydrogenase: SBA_ch2_4010, SBA_ch2_4500.
3-[(3aS,4S,5R,7aS)-5-Hydroxy-7a-methyl-1-oxooctahydro-1H-inden-4-yl]-3-hydroxypropanoyl-CoA <=> 3-[(3aS,4S,5R,7aS)-5-Hydroxy-7a-methyl-1-oxooctahydro-1H-inden-4-yl]-3-oxopropanoyl-CoA (R13478). Catalysed by 3-hydroxyl acyl-CoA dehydrogenase: SBA_ch2_4440.
3-[(3aS,4S,5R,7aS)-5-Hydroxy-7a-methyl-1-oxooctahydro-1H-inden-4-yl]-3-oxopropanoyl-CoA => Acetyl-CoA + (3aS,4S,5R,7aS)-5-Hydroxy-7a-methyl-1-oxooctahydro-1H-indene-4-carboxyl-CoA. 3-[(3aS,4S,5R,7aS)-5-Hydroxy-7a-methyl-1-oxooctahydro-1H-inden-4-yl]-3-oxopropanoyl-CoA + CoA <=> (3aS,4S,5R,7aS)-5-Hydroxy-7a-methyl-1-oxooctahydro-1H-indene-4-carboxyl-CoA + Acetyl-CoA (R13479, EC 2.3.1.16). Catalysed by acetyl-CoA acyltransferase: SBA_ch1_21480, SBA_ch1_22170, atoB (SBA_ch2_4410), SBA_ch2_4490.
(3aS,4S,5R,7aS)-5-Hydroxy-7a-methyl-1-oxooctahydro-1H-indene-4-carboxyl-CoA <=> (7aS)-7a-Methyl-1,5-dioxo-2,3,5,6,7,7a-hexahydro-1H-indene-4-carboxyl-CoA (R13480). Catalysed by hydroxylacyl dehydrogenase: fabG_1; acyl-CoA dehydrogenase: SBA_ch2_4370.
(7aS)-7a-Methyl-1,5-dioxo-2,3,5,6,7,7a-hexahydro-1H-indene-4-carboxyl-CoA => (3R)-2-(2-carboxyethyl)-3-methyl-6-oxocyclohex-1-ene-1-carboxyl-CoA. (7aS)-7a-Methyl-1,5-dioxo-2,3,5,6,7,7a-hexahydro-1H-indene-4-carboxyl-CoA + H2O <=> (3R)-2-(2-carboxyethyl)-3-methyl-6-oxocyclohex-1-ene-1-carboxyl-CoA (R13481, EC 4.1.-.-). Catalysed by HIEC-CoA hydrolase: SBA_ch2_4380.
(3R)-2-(2-carboxyethyl)-3-methyl-6-oxocyclohex-1-ene-1-carboxyl-CoA => 9-Carboxy-6-methyl-3,7-dioxononanoyl-CoA. (3R)-2-(2-carboxyethyl)-3-methyl-6-oxocyclohex-1-ene-1-carboxyl-CoA + H2O <=> 9-Carboxy-6-methyl-3,7-dioxononanoyl-CoA (R13482, EC 4.1.-.-). Catalysed by COCHEA-CoA hydrolase alpha subunit: SBA_ch2_4340; COCHEA-CoA hydrolase beta subunit: SBA_ch2_4350.
9-Carboxy-6-methyl-3,7-dioxononanoyl-CoA => Acetyl-CoA + 7-Carboxy-4-methyl-5-oxoheptanoyl-CoA. 9-Carboxy-6-methyl-3,7-dioxononanoyl-CoA + CoA <=> 7-Carboxy-4-methyl-5-oxoheptanoyl-CoA + Acetyl-CoA (R13483, EC 2.3.1.16). Catalysed by acetyl-CoA acyltransferase: SBA_ch1_21480, SBA_ch1_22170, atoB, SBA_ch2_4490.
7-Carboxy-4-methyl-5-oxoheptanoyl-CoA => (2E)-7-Carboxy-4-methyl-5-oxohept-2-enoyl-CoA. 7-Carboxy-4-methyl-5-oxoheptanoyl-CoA + Acceptor <=> (2E)-7-Carboxy-4-methyl-5-oxohept-2-enoyl-CoA + Reduced acceptor (R13484, EC 1.3.99.-). Catalysed by acyl-CoA dehydrogenase: SBA_ch2_4390; acyl-CoA dehydrogenase: SBA_ch2_4400.
(2E)-7-Carboxy-4-methyl-5-oxohept-2-enoyl-CoA => 7-Carboxy-3-hydroxy-4-methyl-5-oxoheptanoyl-CoA. (2E)-7-Carboxy-4-methyl-5-oxohept-2-enoyl-CoA + H2O <=> 7-Carboxy-3-hydroxy-4-methyl-5-oxoheptanoyl-CoA (R13485, EC 4.2.1.-). Catalysed by enoyl-CoA hydratase: paaG (SBA_ch2_4360).
(25R)-3-Oxocholest-4-en-26-oyl-CoA <=> (25S)-3-Oxocholest-4-en-26-oyl-CoA (R13462, EC 5.1.99.4). Catalysed by alpha-methylacyl-CoA racemase: SBA_ch2_0950.
2-Hydroxy-cis-hex-2,4-dienoate => 4-Hydroxy-2-oxohexanoic acid. 2-Hydroxy-cis-hex-2,4-dienoate + H2O <=> 4-Hydroxy-2-oxohexanoic acid (R05864, EC 4.2.1.132). Catalysed by 2-oxopent-4-enoate/cis-2-oxohex-4-enoate hydratase: SBA_ch2_4290.
5-Androstene-3,17-dione <=> Androstenedione (R09955, EC 5.3.3.1). Catalysed by steroid Delta-isomerase: SBA_ch2_4480.
3,24-Dioxocholest-4-en-26-oyl-CoA => Propanoyl-CoA + 3-Oxochol-4-en-24-oyl-CoA. 3,24-Dioxocholest-4-en-26-oyl-CoA + CoA <=> 3-Oxochol-4-en-24-oyl-CoA + Propanoyl-CoA (R13467, EC 2.3.1.16). Catalysed by acetyl-CoA acyltransferase: SBA_ch1_21480, SBA_ch1_22170, atoB, SBA_ch2_4490.
3,22-Dioxochol-4-en-24-oyl-CoA => Acetyl-CoA + 3-Oxopregnene-20-carboxyl-CoA. 3,22-Dioxochol-4-en-24-oyl-CoA + CoA <=> 3-Oxopregnene-20-carboxyl-CoA + Acetyl-CoA (R13471, EC 2.3.1.16). Catalysed by acetyl-CoA acyltransferase: SBA_ch1_21480, SBA_ch1_22170, atoB, SBA_ch2_4490.
